One subsystem of EMBL GEMs Roseospirillum parvum 930I, a genome-scale metabolic model of Roseospirillum parvum 930I: 3 reactions and 2 genes.
The model file names no subsystems; reactions are grouped by the subsystem or pathway that their identifiers have in BiGG, VMH, KEGG or MetaCyc, so a group may be only a fragment of its pathway.

1. HPA permease
   H+ [periplasm] + 3 Hydroxyphenylacetic acid [periplasm] => H+ [cytosol] + 3 Hydroxyphenylacetic acid [cytosol]
   Genes: WP_092621185.1

2. HPA monooxygenase, EC 1.14.14.9
   H+ + Nicotinamide adenine dinucleotide - reduced + O2 + 3 Hydroxyphenylacetic acid => H2O + Nicotinamide adenine dinucleotide + 3-4-Dihydroxyphenylacetate  (cytosol)

3. Phenylacetic acid transport via outer membrane porin
   Phenylacetic acid [extracellular space] <=> Phenylacetic acid [periplasm]
   Genes: WP_092614483.1

Subsystem: Aromatic Acid Breakdown